EMBL GEMs Nonlabens spongiae JCM 13191: Pentose phosphate pathway
Organism: Nonlabens spongiae JCM 13191
10 reactions and 9 genes.
The model file names no subsystems; reactions are grouped by the subsystem or pathway that their identifiers have in BiGG, VMH, KEGG or MetaCyc, so a group may be only a fragment of its pathway.

1. Beta-D-Glucose-6-phosphate NADP+ 1-oxoreductase (G6PBDH), EC 1.1.1.49
   NADP+ + Beta D glucose 6 phosphate -> 6-phospho-D-glucono-1,5-lactone + H+ + NADPH  (cytosol)

2. 6-phosphogluconolactonase (PGL), EC 3.1.1.31
   6-phospho-D-glucono-1,5-lactone + H2O -> 6-Phospho-D-gluconate + H+  (cytosol)
   Genes: WP_085766056.1

3. Phosphogluconate dehydrogenase (GND), EC 1.1.1.44
   6-Phospho-D-gluconate + NADP+ -> CO2 + NADPH + D-Ribulose 5-phosphate  (cytosol)

4. Ribulose 5-phosphate 3-epimerase (RPE), EC 5.1.3.1
   D-Ribulose 5-phosphate <-> D-Xylulose 5-phosphate  (cytosol)
   Genes: WP_085767490.1

5. Transketolase (TKT1), EC 2.2.1.1
   Alpha-D-Ribose 5-phosphate + D-Xylulose 5-phosphate <-> Glyceraldehyde 3-phosphate + Sedoheptulose 7-phosphate  (cytosol)
   Genes: WP_085766404.1 and WP_085768176.1

6. Transaldolase (TALA), EC 2.2.1.2
   Glyceraldehyde 3-phosphate + Sedoheptulose 7-phosphate <-> D-Erythrose 4-phosphate + D-Fructose 6-phosphate  (cytosol)
   Genes: WP_085765471.1

7. Sedoheptulose 1,7-bisphosphate D-glyceraldehyde-3-phosphate-lyase (FBA3), EC 4.1.2.13
   Sedoheptulose 1,7-bisphosphate <-> Dihydroxyacetone phosphate + D-Erythrose 4-phosphate  (cytosol)
   Genes: WP_085766663.1

8. Transketolase (TKT2), EC 2.2.1.1
   D-Erythrose 4-phosphate + D-Xylulose 5-phosphate <-> D-Fructose 6-phosphate + Glyceraldehyde 3-phosphate  (cytosol)
   Genes: WP_085766404.1 and WP_085768176.1

9. Phosphofructokinase (s7p) (PFK_3), EC 2.7.1.11
   ATP + Sedoheptulose 7-phosphate -> ADP + H+ + Sedoheptulose 1,7-bisphosphate  (cytosol)
   Genes: WP_085765688.1 or WP_085767724.1

10. Ribose-5-phosphate isomerase (RPI), EC 5.3.1.6
   Alpha-D-Ribose 5-phosphate <-> D-Ribulose 5-phosphate  (cytosol)
   Genes: WP_085767298.1

Genes: WP_085766663.1, WP_085765688.1, WP_085767724.1, WP_085766056.1, WP_085767490.1, WP_085767298.1, WP_085765471.1, WP_085766404.1, WP_085768176.1